GDP-alpha-D-mannose biosynthesis in Eurypyga helias

Class: Nucleotide-sugar biosynthesis. Proteins placed by automatic annotation (unreviewed entries).

Sub-pathway: alpha-D-mannose 1-phosphate from D-fructose 6-phosphate
Step 1 of 2: mannose-6-phosphate isomerase (EC 5.3.1.8). Genes: N326_04742 (A0A093J4I1)
  D-mannose 6-phosphate = D-fructose 6-phosphate [RHEA:12356]
Step 2 of 2: phosphomannomutase (EC 5.4.2.8). Genes: N326_07798 (A0A093LPY6)
  alpha-D-mannose 1-phosphate = D-mannose 6-phosphate [RHEA:11140]
